# Mycolic acid biosynthesis - Dactylosporangium vinaceum NRRL B-16297
KEGG pathway dvc00074
Organism: Dactylosporangium vinaceum NRRL B-16297 (Prokaryotes > Bacteria > Actinomycetota > Dactylosporangium)
Projected from a reference pathway through KEGG orthologs, so not all of it need apply to this organism.
Class: Metabolism > Lipid metabolism

## Reactions
  Acetyl-CoA => Malonyl-CoA. ATP + Acetyl-CoA + HCO3- <=> ADP + Orthophosphate + Malonyl-CoA (R00742, EC 6.4.1.2). Catalysed by acetyl-CoA/propionyl-CoA/long-chain acyl-CoA carboxylase, biotin carboxylase, biotin carboxyl carrier protein: Dvina_04870.
  Malonyl-CoA + Acyl-carrier protein => Malonyl-[acyl-carrier protein]. Malonyl-CoA + Acyl-carrier protein <=> CoA + Malonyl-[acyl-carrier protein] (R01626, EC 2.3.1.39). Catalysed by [acyl-carrier-protein] S-malonyltransferase: Dvina_31265, Dvina_31270, Dvina_45455.
  Long-chain trans-2-enoyl-[acyl-carrier protein] => Long-chain acyl-[acyl-carrier protein]. Long-chain acyl-[acyl-carrier protein] + NAD+ <=> Long-chain trans-2-enoyl-[acyl-carrier protein] + NADH + H+ (R13261, EC 1.3.1.118). Catalysed by meromycolic acid enoyl-[acyl-carrier protein] reductase: fabI (Dvina_10550).
  Very-long-chain trans-2-enoyl-[acyl-carrier protein] => Very-long-chain acyl-[acyl-carrier protein]. Very-long-chain acyl-[acyl-carrier protein] + NAD+ <=> Very-long-chain trans-2-enoyl-[acyl-carrier protein] + NADH + H+ (R13265, EC 1.3.1.118). Catalysed by meromycolic acid enoyl-[acyl-carrier protein] reductase: fabI.
  Ultra-long-chain mono-unsaturated trans-2-enoyl-[acyl-carrier protein] => Ultra-long-chain mono-unsaturated acyl-[acyl-carrier protein]. Ultra-long-chain mono-unsaturated acyl-[acyl-carrier protein] + NAD+ <=> Ultra-long-chain mono-unsaturated trans-2-enoyl-[acyl-carrier protein] + NADH + H+ (R13269, EC 1.3.1.118). Catalysed by meromycolic acid enoyl-[acyl-carrier protein] reductase: fabI.
  Ultra-long-chain di-unsaturated trans-2-enoyl-[acyl-carrier protein] => Ultra-long-chain di-unsaturated acyl-[acyl-carrier protein]. Ultra-long-chain di-unsaturated acyl-[acyl-carrier protein] + NAD+ <=> Ultra-long-chain di-unsaturated trans-2-enoyl-[acyl-carrier protein] + NADH + H+ (R13273, EC 1.3.1.118). Catalysed by meromycolic acid enoyl-[acyl-carrier protein] reductase: fabI.
  Very-long-chain acyl-CoA => Very-long-chain alpha-carboxyacyl-CoA. ATP + Very-long-chain acyl-CoA + HCO3- <=> ADP + Orthophosphate + Very-long-chain alpha-carboxyacyl-CoA (R13256, EC 6.4.1.-). Catalysed by acetyl-CoA/propionyl-CoA/long-chain acyl-CoA carboxylase, biotin carboxylase, biotin carboxyl carrier protein: Dvina_04870; propionyl-CoA/long-chain acyl-CoA carboxylase carboxyl transferase subunit: Dvina_04910.
  Apo-[acyl-carrier protein] => Acyl-carrier protein. CoA + Apo-[acyl-carrier protein] <=> Adenosine 3',5'-bisphosphate + Acyl-carrier protein (R01625, EC 2.7.8.7). Catalysed by enterobactin synthetase component D / holo-[acyl-carrier protein] synthase: Dvina_31150.

## Other genes on the map
  /: holo-[acyl-carrier protein] synthase [EC:6.3.2.14 2.7.8.7]
  Dvina_13835: acyl carrier protein [K02078]
  Dvina_33310: hypothetical protein [K02078]
  Dvina_38585: acyl carrier protein [K02078]
  Dvina_45465: acyl carrier protein [K02078]
  Dvina_27340: acyl-ACP desaturase [K03921; EC 1.14.19.2, 1.14.19.11, 1.14.19.26]
